AMP biosynthesis via salvage pathway in Rhodoferax aquaticus

Class: Purine metabolism. Proteins placed by automatic annotation (unreviewed entries).

Sub-pathway: AMP from ADP
Step 1 of 1: adenylate kinase (EC 2.7.4.3). Genes: adk (EXZ61_07615, A0A515EN10)
  AMP + ATP = 2 ADP [RHEA:12973]

Sub-pathway: AMP from adenine
Step 1 of 1: adenine phosphoribosyltransferase (EC 2.4.2.7). Genes: apt (EXZ61_21805, A0A515EVB5)
  AMP + diphosphate = 5-phospho-alpha-D-ribose 1-diphosphate + adenine [RHEA:16609]
